# Tryptophan metabolism - Bordetella pseudohinzii
KEGG pathway bpdz00380
Organism: Bordetella pseudohinzii (Prokaryotes > Bacteria > Betaproteobacteria > Bordetella)
Projected from a reference pathway through KEGG orthologs, so not all of it need apply to this organism.
Class: Metabolism > Amino acid metabolism

## Reactions
L-Tryptophan => L-Formylkynurenine. L-Tryptophan + Oxygen <=> L-Formylkynurenine (R00678, EC 1.13.11.11). Catalysed by tryptophan 2,3-dioxygenase: BBN53_14975.
L-Formylkynurenine => L-Kynurenine. L-Formylkynurenine + H2O <=> Formate + L-Kynurenine (R01959, EC 3.5.1.9). Catalysed by arylformamidase: BBN53_02330; arylformamidase: BBN53_14970.
3-Hydroxy-L-kynurenine => 3-Hydroxyanthranilate. 3-Hydroxy-L-kynurenine + H2O <=> 3-Hydroxyanthranilate + L-Alanine (R02668, EC 3.7.1.3). Catalysed by kynureninase: BBN53_19490.
3-Hydroxyanthranilate => Cinnavalininate. 2 3-Hydroxyanthranilate + 4 Oxygen <=> Cinnavalininate + 2 Superoxide + 2 Hydrogen peroxide + 2 H+ (R02670, EC 1.11.1.21, 1.11.1.6). Catalysed by catalase: BBN53_00935, BBN53_10040; catalase-peroxidase: BBN53_20800.
Indole-3-acetaldehyde => Indole-3-acetate. Indole-3-acetaldehyde + NAD+ + H2O <=> Indole-3-acetate + NADH + H+ (R02678, EC 1.2.1.3). Catalysed by aldehyde dehydrogenase (NAD+): BBN53_00255, BBN53_09670.
(Indol-3-yl)acetamide => Indole-3-acetate. (Indol-3-yl)acetamide + H2O <=> Indole-3-acetate + Ammonia (R03096, EC 3.5.1.4). Catalysed by amidase: BBN53_00915, BBN53_04965, BBN53_09445.
3-Indoleacetonitrile => Indole-3-acetate. 3-Indoleacetonitrile + 2 H2O <=> Indole-3-acetate + Ammonia (R03093, EC 3.5.5.1). Catalysed by nitrilase: BBN53_01000, BBN53_17370.
L-Formylkynurenine => Formylanthranilate. L-Formylkynurenine + H2O <=> Formylanthranilate + L-Alanine (R03936, EC 3.7.1.3). Catalysed by kynureninase: BBN53_19490.
Formylanthranilate => Anthranilate. Formylanthranilate + H2O <=> Formate + Anthranilate (R00988, EC 3.5.1.9). Catalysed by arylformamidase: BBN53_02330; arylformamidase: BBN53_14970.
L-Kynurenine => Anthranilate. L-Kynurenine + H2O <=> Anthranilate + L-Alanine (R00987, EC 3.7.1.3). Catalysed by kynureninase: BBN53_19490.
2-Oxoadipate => Glutaryl-CoA. 2-Oxoadipate + CoA + NAD+ <=> Glutaryl-CoA + CO2 + NADH + H+ (R01933, EC 1.2.1.-). Catalysed by dihydrolipoyl dehydrogenase: BBN53_06335, BBN53_08665, BBN53_10880; 2-oxoglutarate dehydrogenase E2 component (dihydrolipoamide succinyltransferase): BBN53_06330.
Glutaryl-CoA => Crotonoyl-CoA. Glutaryl-CoA + Electron-transferring flavoprotein <=> Crotonoyl-CoA + Reduced electron-transferring flavoprotein + CO2 (R02488, EC 1.3.8.6). Catalysed by glutaryl-CoA dehydrogenase: BBN53_14080.
Crotonoyl-CoA => (S)-3-Hydroxybutanoyl-CoA. (S)-3-Hydroxybutanoyl-CoA <=> Crotonoyl-CoA + H2O (R03026, EC 4.2.1.17). Catalysed by enoyl-CoA hydratase: BBN53_01415; 3-hydroxyacyl-CoA dehydrogenase / enoyl-CoA hydratase / 3-hydroxybutyryl-CoA epimerase: BBN53_10115, BBN53_15480.
(S)-3-Hydroxybutanoyl-CoA => Acetoacetyl-CoA. (S)-3-Hydroxybutanoyl-CoA + NAD+ <=> Acetoacetyl-CoA + NADH + H+ (R01975, EC 1.1.1.35). Catalysed by 3-hydroxyacyl-CoA dehydrogenase / enoyl-CoA hydratase / 3-hydroxybutyryl-CoA epimerase: BBN53_10115, BBN53_15480.
Acetoacetyl-CoA => Acetyl-CoA. 2 Acetyl-CoA <=> CoA + Acetoacetyl-CoA (R00238, EC 2.3.1.9). Catalysed by acetyl-CoA C-acetyltransferase: BBN53_00340, BBN53_05065, BBN53_10120, BBN53_15475.
5-Hydroxy-N-formylkynurenine => 5-Hydroxykynurenine. 5-Hydroxy-N-formylkynurenine + H2O <=> 5-Hydroxykynurenine + Formate (R04911, EC 3.5.1.9). Catalysed by arylformamidase: BBN53_02330; arylformamidase: BBN53_14970.
5-Hydroxyindoleacetaldehyde => 5-Hydroxyindoleacetate. 5-Hydroxyindoleacetaldehyde + NAD+ + H2O <=> 5-Hydroxyindoleacetate + H+ + NADH (R04903, EC 1.2.1.3). Catalysed by aldehyde dehydrogenase (NAD+): BBN53_00255, BBN53_09670.
